7-cyano-7-deazaguanine biosynthesis in Anabaenopsis circularis NIES-21

Class: Purine metabolism. Proteins placed by automatic annotation (unreviewed entries).

Member: 6-carboxytetrahydropterin synthase (EC 4.1.2.50). Genes: NIES21_31270 (A0A1Z4GIE9), NIES21_51410 (A0A1Z4GP41)
  7,8-dihydroneopterin 3'-triphosphate + H2O = 6-carboxy-5,6,7,8-tetrahydropterin + triphosphate + acetaldehyde + 2 H(+) [RHEA:27966]
Member: 7-carboxy-7-deazaguanine synthase (EC 4.3.99.3). Genes: queE (NIES21_42220, A0A1Z4GM05)
  6-carboxy-5,6,7,8-tetrahydropterin + H(+) = 7-carboxy-7-carbaguanine + NH4(+) [RHEA:27974]
Member: 7-cyano-7-deazaguanine synthase (EC 6.3.4.20). Genes: queC (NIES21_46580, A0A1Z4GMS7)
  7-carboxy-7-carbaguanine + NH4(+) + 2 ATP = 7-cyano-7-carbaguanine + 2 AMP + 2 diphosphate + 2 H(+) [RHEA:27982]
